Histidine metabolism in Rhizobium etli CFN 42
Subsystem of EMBL GEMs Rhizobium etli CFN 42, a genome-scale metabolic model of Rhizobium etli CFN 42. It holds 15 reactions and 23 genes.
The model file names no subsystems; reactions are grouped by the subsystem or pathway that their identifiers have in BiGG, VMH, KEGG or MetaCyc, so a group may be only a fragment of its pathway.

1. Phosphoribosylpyrophosphate synthetase, EC 2.7.6.1
   ATP + Alpha-D-Ribose 5-phosphate ⇌ AMP + H+ + 5-Phospho-alpha-D-ribose 1-diphosphate  (cytosol)
   Genes: WP_011053499.1 or WP_011426263.1

2. ATP phosphoribosyltransferase, EC 2.4.2.17
   ATP + 5-Phospho-alpha-D-ribose 1-diphosphate → Diphosphate + 1-(5-Phosphoribosyl)-ATP  (cytosol)
   Genes: WP_011424173.1

3. Phosphoribosyl-ATP pyrophosphatase, EC 3.6.1.31
   H2O + 1-(5-Phosphoribosyl)-ATP → H+ + Diphosphate + 1-(5-Phosphoribosyl)-AMP  (cytosol)
   Genes: WP_011423445.1

4. Phosphoribosyl-AMP cyclohydrolase, EC 3.5.4.19
   H2O + 1-(5-Phosphoribosyl)-AMP → 1-(5-Phosphoribosyl)-5-[(5-phosphoribosylamino)methylideneamino]imidazole-4-carboxamide  (cytosol)
   Genes: WP_011423445.1 or WP_011425464.1

5. 1-(5-phosphoribosyl)-5-[(5-phosphoribosylamino)methylideneamino)imidazole-4-carboxamide isomerase, EC 5.3.1.16
   1-(5-Phosphoribosyl)-5-[(5-phosphoribosylamino)methylideneamino]imidazole-4-carboxamide ⇌ 5-[(5-phospho-1-deoxyribulos-1-ylamino)methylideneamino]-1-(5-phosphoribosyl)imidazole-4-carboxamide  (cytosol)
   Genes: WP_011423447.1

6. Imidazole-glycerol-3-phosphate synthase, EC 4.1.3.-
   L-Glutamine + 5-[(5-phospho-1-deoxyribulos-1-ylamino)methylideneamino]-1-(5-phosphoribosyl)imidazole-4-carboxamide → 5-Amino-1-(5-Phospho-D-ribosyl)imidazole-4-carboxamide + D-erythro-1-(Imidazol-4-yl)glycerol 3-phosphate + L-Glutamate + H+  (cytosol)
   Genes: WP_011423446.1 or (WP_011423446.1 and WP_011423449.1)

7. Imidazoleglycerol-phosphate dehydratase, EC 4.2.1.19
   D-erythro-1-(Imidazol-4-yl)glycerol 3-phosphate → H2O + 3-(Imidazol-4-yl)-2-oxopropyl phosphate  (cytosol)
   Genes: WP_011423451.1

8. Histidinol-phosphate transaminase, EC 2.6.1.9
   L-Glutamate + 3-(Imidazol-4-yl)-2-oxopropyl phosphate → 2-Oxoglutarate + L-Histidinol phosphate  (cytosol)
   Genes: WP_008536542.1 or WP_011424670.1 or WP_011427198.1

9. Histidinol-phosphatase, EC 3.1.3.15
   H2O + L-Histidinol phosphate → L-Histidinol + Phosphate  (cytosol)
   Genes: WP_011423451.1 or WP_011426735.1

10. Histidinol dehydrogenase, EC 1.1.1.23
   H2O + L-Histidinol + 2 Nicotinamide adenine dinucleotide → 3 H+ + L-Histidine + 2 Nicotinamide adenine dinucleotide - reduced  (cytosol)
   Genes: WP_011423948.1

11. Histidase r, EC 4.3.1.3
   L-Histidine → Ammonium + Urocanate  (cytosol)
   Genes: WP_011423736.1 or WP_011427930.1 or WP_011427939.1 or WP_011428064.1

12. Urocanase, EC 4.2.1.49
   H2O + Urocanate → 4-Imidazolone-5-propanoate  (cytosol)
   Genes: WP_011423731.1 or WP_011427928.1

13. Imidazolonepropionase, EC 3.5.2.7
   H2O + 4-Imidazolone-5-propanoate → H+ + N-Formimidoyl-L-glutamate  (cytosol)
   Genes: WP_011427931.1

14. FORGLUIH, EC 3.5.3.13
   2 H+ + H2O + N-Formimidoyl-L-glutamate → Ammonia + N-Formyl-L-glutamate  (cytosol)
   Genes: WP_011427932.1

15. N-Formyl-L-glutamate amidohydrolase, EC 3.5.1.68
   H2O + N-Formyl-L-glutamate → Formate + L-Glutamate + 2 H+  (cytosol)
   Genes: WP_011427929.1